A KEGG organism pathway
Organism: Chlamydia crocodili (Prokaryotes > Bacteria > Chlamydiota > Chlamydia)
Derived from the reference map by orthology, which does not show that the pathway is active here.
Only part of this genome's gene assignments is listed here.

Genes:
- H9Q19_02455: deoxyribonuclease IV [K01151; EC 3.1.21.2]
- ligA (H9Q19_00255): NAD-dependent DNA ligase LigA [K01972; EC 6.5.1.2]
- mutY (H9Q19_04440): A\/G-specific adenine glycosylase [K03575; EC 3.2.2.31]
- ung (H9Q19_02250): uracil-DNA glycosylase [K03648; EC 3.2.2.27]
- H9Q19_03665: DNA-3-methyladenine glycosylase [K03652; EC 3.2.2.21]
- recJ (H9Q19_03350): single-stranded-DNA-specific exonuclease RecJ [K07462; EC 3.1.-.-]
- H9Q19_01965: endonuclease III [K10773; EC 3.2.2.-, 4.2.99.18]

The pathway described above: Base excision repair - Chlamydia crocodili
KEGG pathway ccrd03410
Class: Genetic Information Processing > Replication and repair

Base excision repair (BER) is the predominant DNA damage repair pathway for the processing of small base lesions, derived from oxidation and alkylation damages. BER is normally defined as DNA repair initiated by lesion-specific DNA glycosylases and completed by either of the two sub-pathways: short-patch BER where only one nucleotide is replaced and long-patch BER where 2-13 nucleotides are replaced. Each sub-pathway of BER relies on the formation of protein complexes that assemble at the site of the DNA lesion and facilitate repair in a coordinated fashion. This process of complex formation appears to provide an increase in specificity and efficiency to the BER pathway, thereby facilitating the maintenance of genome integrity by preventing the accumulation of highly toxic repair intermediates.
